L-lysine degradation via saccharopine pathway in Mesorhizobium australicum

Class: Amino-acid degradation. Proteins placed by automatic annotation (unreviewed entries).

Sub-pathway: glutaryl-CoA from L-lysine
Step 6 of 6: dihydrolipoyllysine-residue succinyltransferase (EC 2.3.1.61). Genes: SAMN02982922_0498 (A0A1X7MRB3)
  N(6)-[(R)-dihydrolipoyl]-L-lysyl-[protein] + succinyl-CoA = N(6)-[(R)-S(8)-succinyldihydrolipoyl]-L-lysyl-[protein] + CoA [RHEA:15213]
